A KEGG organism pathway
Organism: Bacteroides nordii (Prokaryotes > Bacteria > Bacteroidota > Bacteroides)
Projected from a reference pathway through KEGG orthologs, so not all of it need apply to this organism.

Reaction sequence 1
1) Starch => D-Glucose 1-phosphate. Starch + Orthophosphate <=> Amylose + D-Glucose 1-phosphate (R02111, EC 2.4.1.1). Catalysed by glycogen phosphorylase: K8P02_05760; 4-alpha-glucanotransferase: K8P02_13670; pullulanase: pulA (K8P02_11925).
2) D-Glucose 1-phosphate <=> D-Glucose 6-phosphate (R08639, EC 5.4.2.2). Catalysed by phosphoglucomutase: K8P02_11405.

Further reactions
- ADP-glucose => Amylose. ADP-glucose + Amylose <=> ADP + Amylose (R02421, EC 2.4.1.21). Catalysed by starch synthase: K8P02_01710.
- Amylose <=> Starch (R02110, EC 2.4.1.18). Catalysed by 1,4-alpha-glucan branching enzyme: K8P02_08120.
- D-Glucose => D-Glucose 6-phosphate. ATP + D-Glucose <=> ADP + D-Glucose 6-phosphate (R00299, EC 2.7.1.2). Catalysed by glucokinase: K8P02_03500, K8P02_10770, K8P02_17855, K8P02_21260.
- alpha,alpha-Trehalose => D-Glucose. alpha,alpha-Trehalose + H2O <=> 2 D-Glucose (R00010, EC 3.2.1.28). Catalysed by alpha,alpha-trehalase: K8P02_04265.
- D-Glucose 6-phosphate <=> D-Fructose 6-phosphate (R00771, EC 5.3.1.9). Catalysed by glucose-6-phosphate isomerase: K8P02_13565; glucose-6-phosphate isomerase, archaeal: K8P02_10760, K8P02_10775.
- Cellobiose => D-Glucose. Cellobiose + H2O <=> 2 D-Glucose (R00306, EC 3.2.1.21). Catalysed by beta-glucosidase: K8P02_00945, K8P02_01640, K8P02_01655, K8P02_02325, K8P02_03160, K8P02_04260, K8P02_04270, K8P02_12770, K8P02_15615, K8P02_15620, K8P02_17100, K8P02_18420, K8P02_19010, K8P02_19550, K8P02_20085, K8P02_21595.
- Cellobiose => D-Glucose 1-phosphate + D-Glucose. Cellobiose + Orthophosphate <=> D-Glucose 1-phosphate + D-Glucose (R00952, EC 2.4.1.20). Catalysed by cellobiose phosphorylase: K8P02_17350.
- Cellulose => Cellodextrin. Cellulose + H2O <=> Cellulose + Cellodextrin (R11307, EC 3.2.1.4). Catalysed by endoglucanase: K8P02_04290, K8P02_04300, K8P02_17405.
- Cellodextrin => Cellobiose + D-Glucose. Cellodextrin + (n-2) H2O <=> (n-2) D-Glucose + Cellobiose (R02887, EC 3.2.1.21). Catalysed by beta-glucosidase: K8P02_00945, K8P02_01640, K8P02_01655, K8P02_02325, K8P02_03160, K8P02_04260, K8P02_04270, K8P02_12770, K8P02_15615, K8P02_15620, K8P02_17100, K8P02_18420, K8P02_19010, K8P02_19550, K8P02_20085, K8P02_21595.
- Cellodextrin <=> Cellobiose (R11308, EC 3.2.1.4). Catalysed by endoglucanase: K8P02_04290, K8P02_04300, K8P02_17405.
- Starch => D-Glucose. Starch + H2O <=> D-Glucose + Starch (R01790, EC 3.2.1.3). Catalysed by glucan 1,4-alpha-glucosidase: K8P02_02365, K8P02_03190, K8P02_14210, K8P02_14220, K8P02_16445.
- Starch <=> Dextrin + Maltose (R02112, EC 3.2.1.1). Catalysed by alpha-amylase: K8P02_01700.
- Maltose => D-Glucose. Maltose + H2O <=> 2 D-Glucose (R00028, EC 3.2.1.20). Catalysed by alpha-glucosidase: K8P02_02540, K8P02_04250, K8P02_09725, K8P02_10365, K8P02_15500, K8P02_16450, K8P02_17235, K8P02_17615.
- Maltose => D-Glucose + beta-D-Glucose 1-phosphate. Maltose + Orthophosphate <=> D-Glucose + beta-D-Glucose 1-phosphate (R01555, EC 2.4.1.8). Catalysed by maltose phosphorylase: K8P02_12395.
- Maltose => D-Glucose + Amylose. Amylose + n D-Glucose <=> n Maltose (R05196, EC 2.4.1.25). Catalysed by 4-alpha-glucanotransferase: K8P02_13670.
- Dextrin => D-Glucose. Dextrin + H2O <=> D-Glucose + Dextrin (R01791, EC 3.2.1.3). Catalysed by glucan 1,4-alpha-glucosidase: K8P02_02365, K8P02_03190, K8P02_14210, K8P02_14220, K8P02_16445.
- Maltodextrin => Maltose. Maltodextrin + H2O <=> Maltose (R11262, EC 3.2.1.1). Catalysed by alpha-amylase: K8P02_01700.
- Sucrose => D-Glucose + D-Fructose. Sucrose + H2O <=> D-Fructose + D-Glucose (R00801, EC 3.2.1.20, 3.2.1.26). Catalysed by alpha-glucosidase: K8P02_02540, K8P02_04250, K8P02_09725, K8P02_10365, K8P02_15500, K8P02_16450, K8P02_17235, K8P02_17615; beta-fructofuranosidase: K8P02_12650.
- D-Fructose => D-Fructose 6-phosphate. ATP + D-Fructose <=> ADP + D-Fructose 6-phosphate (R00760, EC 2.7.1.4). Catalysed by fructokinase: K8P02_12625, K8P02_18990.
- Sucrose 6-phosphate => D-Fructose + D-Glucose 6-phosphate. Sucrose 6-phosphate + H2O <=> D-Fructose + D-Glucose 6-phosphate (R03921, EC 3.2.1.26). Catalysed by beta-fructofuranosidase: K8P02_12650.
- beta-D-Glucoside => D-Glucose. beta-D-Glucoside + H2O <=> D-Glucose + ROH (R03527, EC 3.2.1.21). Catalysed by beta-glucosidase: K8P02_00945, K8P02_01640, K8P02_01655, K8P02_02325, K8P02_03160, K8P02_04260, K8P02_04270, K8P02_12770, K8P02_15615, K8P02_15620, K8P02_17100, K8P02_18420, K8P02_19010, K8P02_19550, K8P02_20085, K8P02_21595.

Other genes on the map
- K8P02_02330: T9SS type

Name of this pathway: Starch and sucrose metabolism - Bacteroides nordii
KEGG pathway bno00500
Class: Metabolism > Carbohydrate metabolism

Modules complete in this genome
- Glycogen degradation, glycogen => glucose-6P (M00855)
